UDP-alpha-D-glucuronate biosynthesis in Thermophagus xiamenensis

Class: Nucleotide-sugar biosynthesis. Proteins placed by automatic annotation (unreviewed entries).

Sub-pathway: UDP-alpha-D-glucuronate from UDP-alpha-D-glucose
Step 1 of 1: UDP-glucose 6-dehydrogenase (EC 1.1.1.22). Genes: SAMN05444380_11827 (A0A1I2D877)
  UDP-alpha-D-glucose + 2 NAD(+) + H2O = UDP-alpha-D-glucuronate + 2 NADH + 3 H(+) [RHEA:23596]
